Organism: Oceaniovalibus guishaninsula JLT2003. Proteins placed by automatic annotation (unreviewed entries).

Sub-pathway: menaquinol from 1,4-dihydroxy-2-naphthoate
Step 2 of 2: demethylmenaquinone methyltransferase (EC 2.1.1.163); 2-methoxy-6-polyprenyl-1,4-benzoquinol methylase (EC 2.1.1.201). Genes: ubiE (OCGS_2129, K2I4I3)
  a 2-demethylmenaquinol + S-adenosyl-L-methionine = a menaquinol + S-adenosyl-L-homocysteine + H(+) [RHEA:42640]
  a 2-methoxy-6-(all-trans-polyprenyl)benzene-1,4-diol + S-adenosyl-L-methionine = a 5-methoxy-2-methyl-3-(all-trans-polyprenyl)benzene-1,4-diol + S-adenosyl-L-homocysteine + H(+) [RHEA:28286]

Pathway: menaquinone biosynthesis (quinol/quinone metabolism) in Oceaniovalibus guishaninsula JLT2003.
